Organism: Streptomyces natalensis ATCC 27448. Proteins placed by automatic annotation (unreviewed entries).

Sub-pathway: N(2)-acetyl-L-ornithine from L-glutamate
Step 1 of 4: amino-acid N-acetyltransferase (EC 2.3.1.1); glutamate N-acetyltransferase (EC 2.3.1.35). Genes: argJ (SNA_12905, A0A0D7CMF4)
  L-glutamate + acetyl-CoA = N-acetyl-L-glutamate + CoA + H(+) [RHEA:24292]
  N(2)-acetyl-L-ornithine + L-glutamate = N-acetyl-L-glutamate + L-ornithine [RHEA:15349]
Step 2 of 4: acetylglutamate kinase (EC 2.7.2.8). Genes: argB (SNA_12910, A0A0D7CNG9)
  N-acetyl-L-glutamate + ATP = N-acetyl-L-glutamyl 5-phosphate + ADP [RHEA:14629]
Step 3 of 4: N-acetyl-gamma-glutamyl-phosphate reductase (EC 1.2.1.38). Genes: argC (SNA_12900, A0A0D7CMJ1)
  N-acetyl-L-glutamate 5-semialdehyde + phosphate + NADP(+) = N-acetyl-L-glutamyl 5-phosphate + NADPH + H(+) [RHEA:21588]
Step 4 of 4: acetylornithine transaminase (EC 2.6.1.11). Genes: argD (SNA_12915, A0A0D7CMV9)
  N(2)-acetyl-L-ornithine + 2-oxoglutarate = N-acetyl-L-glutamate 5-semialdehyde + L-glutamate [RHEA:18049]

Sub-pathway: carbamoyl phosphate from bicarbonate
Step 1 of 1: carbamoyl-phosphate synthase (glutamine-hydrolyzing) (EC 6.3.5.5). Genes: carA (SNA_13390, A0A0D7CMM9)
  hydrogencarbonate + L-glutamine + 2 ATP + H2O = carbamoyl phosphate + L-glutamate + 2 ADP + phosphate + 2 H(+) [RHEA:18633]
  L-glutamine + H2O = L-glutamate + NH4(+) [RHEA:15889]
Step 1 of 1: carbamoyl-phosphate synthase (glutamine-hydrolyzing) (EC 6.3.5.5); carbamoyl-phosphate synthase (ammonia) (EC 6.3.4.16). Genes: carB (SNA_13395, A0A0D7CNP9)
  hydrogencarbonate + L-glutamine + 2 ATP + H2O = carbamoyl phosphate + L-glutamate + 2 ADP + phosphate + 2 H(+) [RHEA:18633]
  hydrogencarbonate + NH4(+) + 2 ATP = carbamoyl phosphate + 2 ADP + phosphate + 2 H(+) [RHEA:18029]

Sub-pathway: L-arginine from L-ornithine and carbamoyl phosphate
Step 2 of 3: argininosuccinate synthase (EC 6.3.4.5). Genes: argG (SNA_21955, A0A0D7CKG1), argG (SNA_12940, A0A0D7CNH4)
  L-citrulline + L-aspartate + ATP = 2-(N(omega)-L-arginino)succinate + AMP + diphosphate + H(+) [RHEA:10932]
Step 3 of 3: argininosuccinate lyase (EC 4.3.2.1). Genes: argH (SNA_12945, A0A0D7CMW4)
  2-(N(omega)-L-arginino)succinate = fumarate + L-arginine [RHEA:24020]

Not placed at a step:
Other members. Genes: argR (SNA_12920, A0A0D7CPR9)

Pathway: L-arginine biosynthesis (amino-acid biosynthesis) in Streptomyces natalensis ATCC 27448.
